GMP biosynthesis via salvage pathway in Aeromonas simiae

Class: Purine metabolism. Proteins placed by automatic annotation (unreviewed entries).

Sub-pathway: GMP from guanine
Step 1 of 1: hypoxanthine phosphoribosyltransferase (EC 2.4.2.8); xanthine phosphoribosyltransferase (EC 2.4.2.22). Genes: gpt (FE240_03305, A0A5J6WRS6)
  IMP + diphosphate = hypoxanthine + 5-phospho-alpha-D-ribose 1-diphosphate [RHEA:17973]
  GMP + diphosphate = guanine + 5-phospho-alpha-D-ribose 1-diphosphate [RHEA:25424]
  XMP + diphosphate = xanthine + 5-phospho-alpha-D-ribose 1-diphosphate [RHEA:10800]

Not placed at a step:
Member: inosine kinase (EC 2.7.1.73). Genes: gsk (FE240_10375, A0A5J6X0D9)
  inosine + ATP = IMP + ADP + H(+) [RHEA:21140]
  guanosine + ATP = GMP + ADP + H(+) [RHEA:27710]
